Pathway: Carbon fixation in photosynthetic organisms - Rhodospirillum centenum
KEGG pathway rce00710
Organism: Rhodospirillum centenum (Prokaryotes > Bacteria > Alphaproteobacteria > Rhodospirillum)
Derived from the reference map by orthology, which does not show that the pathway is active here.
Class: Metabolism > Energy metabolism

## Reductive pentose phosphate cycle (Calvin cycle) (module M00165, complete in this genome)
1. CO2 + D-Ribulose 1,5-bisphosphate => 3-Phospho-D-glycerate. D-Ribulose 1,5-bisphosphate + CO2 + H2O <=> 2 3-Phospho-D-glycerate (R00024, EC 4.1.1.39). Catalysed by ribulose-bisphosphate carboxylase large chain: cbbL1 (RC1_4061), cbbL2 (RC1_0239); ribulose-bisphosphate carboxylase small chain: cbbS1 (RC1_4062), ccbS2 (RC1_0240).
2. 3-Phospho-D-glycerate => 3-Phospho-D-glyceroyl phosphate. ATP + 3-Phospho-D-glycerate <=> ADP + 3-Phospho-D-glyceroyl phosphate (R01512, EC 2.7.2.3). Catalysed by phosphoglycerate kinase: pgk (RC1_3381).
3. 3-Phospho-D-glyceroyl phosphate => D-Glyceraldehyde 3-phosphate. D-Glyceraldehyde 3-phosphate + Orthophosphate + NAD+ <=> 3-Phospho-D-glyceroyl phosphate + NADH + H+ (R01061, EC 1.2.1.12). Catalysed by glyceraldehyde 3-phosphate dehydrogenase (phosphorylating): gap (RC1_1818).
4. D-Glyceraldehyde 3-phosphate <=> Glycerone phosphate (R01015, EC 5.3.1.1). Catalysed by triosephosphate isomerase (TIM): tpiA (RC1_0112).
5. D-Glyceraldehyde 3-phosphate + Glycerone phosphate => D-Fructose 1,6-bisphosphate. D-Fructose 1,6-bisphosphate <=> Glycerone phosphate + D-Glyceraldehyde 3-phosphate (R01068, EC 4.1.2.13). Catalysed by fructose-bisphosphate aldolase, class II: cbbA (RC1_4068); fructose-bisphosphate aldolase, class I: fbaB (RC1_1822).
6. D-Fructose 1,6-bisphosphate => D-Fructose 6-phosphate. D-Fructose 1,6-bisphosphate + H2O <=> D-Fructose 6-phosphate + Orthophosphate (R00762, EC 3.1.3.11). Catalysed by fructose-1,6-bisphosphatase I: cbbF (RC1_4065); fructose-1,6-bisphosphatase II / sedoheptulose-1,7-bisphosphatase: glpX (RC1_1304).
7. D-Fructose 6-phosphate + D-Glyceraldehyde 3-phosphate <=> D-Erythrose 4-phosphate + D-Xylulose 5-phosphate (R01067, EC 2.2.1.1). Catalysed by transketolase: cbbT (RC1_4067), tkt (RC1_1817), RC1_3769.
8. D-Erythrose 4-phosphate + Glycerone phosphate => Sedoheptulose 1,7-bisphosphate. Sedoheptulose 1,7-bisphosphate <=> Glycerone phosphate + D-Erythrose 4-phosphate (R01829, EC 4.1.2.13). Catalysed by fructose-bisphosphate aldolase, class II: cbbA; fructose-bisphosphate aldolase, class I: fbaB.
9. From the product of step 7: D-Erythrose 4-phosphate + D-Fructose 6-phosphate => Sedoheptulose 7-phosphate + D-Glyceraldehyde 3-phosphate. Sedoheptulose 7-phosphate + D-Glyceraldehyde 3-phosphate <=> D-Erythrose 4-phosphate + D-Fructose 6-phosphate (R08575, EC 2.2.1.2). Catalysed by transaldolase: talC (RC1_2255).
10. From the product of step 8: Sedoheptulose 1,7-bisphosphate => Sedoheptulose 7-phosphate. Sedoheptulose 1,7-bisphosphate + H2O <=> Sedoheptulose 7-phosphate + Orthophosphate (R01845, EC 3.1.3.11, 3.1.3.37). Catalysed by fructose-1,6-bisphosphatase II / sedoheptulose-1,7-bisphosphatase: glpX.
11. Sedoheptulose 7-phosphate + D-Glyceraldehyde 3-phosphate <=> D-Ribose 5-phosphate + D-Xylulose 5-phosphate (R01641, EC 2.2.1.1). Catalysed by transketolase: cbbT, tkt, RC1_3769.
12. D-Ribose 5-phosphate <=> D-Ribulose 5-phosphate (R01056, EC 5.3.1.6). Catalysed by ribose 5-phosphate isomerase B: rpiB (RC1_1343).
13. From the product of step 11: D-Xylulose 5-phosphate => D-Ribulose 5-phosphate. D-Ribulose 5-phosphate <=> D-Xylulose 5-phosphate (R01529, EC 5.1.3.1). Catalysed by ribulose-phosphate 3-epimerase: cbbE (RC1_4063), rpe (RC1_2350).
14. D-Ribulose 5-phosphate => D-Ribulose 1,5-bisphosphate. ATP + D-Ribulose 5-phosphate <=> ADP + D-Ribulose 1,5-bisphosphate (R01523, EC 2.7.1.19). Catalysed by phosphoribulokinase: cbbP (RC1_4066).

## CAM (Crassulacean acid metabolism), dark (module M00168, complete in this genome)
1. Phosphoenolpyruvate + CO2 => Oxaloacetate. Orthophosphate + Oxaloacetate <=> H2O + Phosphoenolpyruvate + CO2 (R00345, EC 4.1.1.31). Catalysed by phosphoenolpyruvate carboxylase: ppc (RC1_2446).
2. Oxaloacetate => (S)-Malate. (S)-Malate + NAD+ <=> Oxaloacetate + NADH + H+ (R00342, EC 1.1.1.37). Catalysed by malate dehydrogenase: mdh (RC1_4080).

## CAM (Crassulacean acid metabolism), light (module M00169, complete in this genome)
1. (S)-Malate <=> Pyruvate + CO2. (S)-Malate + NADP+ <=> Pyruvate + CO2 + NADPH + H+ (R00216, EC 1.1.1.40). Catalysed by malate dehydrogenase (oxaloacetate-decarboxylating)(NADP+): tme (RC1_3260), dme (RC1_0405).
2. Pyruvate => Phosphoenolpyruvate. ATP + Pyruvate + Orthophosphate <=> AMP + Phosphoenolpyruvate + Diphosphate (R00206, EC 2.7.9.1). Catalysed by pyruvate, orthophosphate dikinase: ppdK (RC1_1667).

## Further reactions
- Oxaloacetate => Phosphoenolpyruvate. ATP + Oxaloacetate <=> ADP + Phosphoenolpyruvate + CO2 (R00341, EC 4.1.1.49). Catalysed by phosphoenolpyruvate carboxykinase (ATP): pckA (RC1_2822).

## Modules complete in this genome
- CAM (Crassulacean acid metabolism), dark (M00168)
- Reductive pentose phosphate cycle (Calvin cycle) (M00165)
- CAM (Crassulacean acid metabolism), light (M00169)
